Peptidyl-diphthamide biosynthesis in Fusarium flagelliforme

Class: Protein modification. Proteins placed by automatic annotation (unreviewed entries).

Member: 2-(3-amino-3-carboxypropyl)histidine synthase (EC 2.5.1.108). Genes: FIE12Z_2554 (A0A395MZB7)
  L-histidyl-[translation elongation factor 2] + S-adenosyl-L-methionine = 2-[(3S)-amino-3-carboxypropyl]-L-histidyl-[translation elongation factor 2] + S-methyl-5'-thioadenosine + H(+) [RHEA:36783]
Member: diphthine methyl ester synthase (EC 2.1.1.314). Genes: FIE12Z_2136 (A0A395N066)
  2-[(3S)-amino-3-carboxypropyl]-L-histidyl-[translation elongation factor 2] + 4 S-adenosyl-L-methionine = diphthine methyl ester-[translation elongation factor 2] + 4 S-adenosyl-L-homocysteine + 3 H(+) [RHEA:42652]
Member. Genes: FIE12Z_4266 (A0A395MUW0)
  2 [3Fe-4S](0)-[protein] + 2 Fe(2+)-[Dph3] + NADH = 2 [4Fe-4S](1+)-[protein] + 2 [Dph3] + NAD(+) + H(+) [RHEA:71239]
  [3Fe-4S](1+)-[protein] + Fe(2+)-[Dph3] = [3Fe-4S](0)-[protein] + Fe(3+)-[Dph3] [RHEA:71235]
Other members. Genes: FIE12Z_10563 (A0A395MBC2), FIE12Z_1976 (A0A395N0X3)
